Purine nucleoside salvage in Mesorhizobium australicum WSM2073

Class: Purine metabolism. Proteins placed by automatic annotation (unreviewed entries).

Other members. Genes: Mesau_01845 (L0KIF6)
